Organism: Aquilegia oxysepala
Source: MapMan bin assignment (PLAZA 5.0)

Genes assigned to this bin (1):
- Aqoxy7G00148

MapMan bin: Coenzyme metabolism > tetrahydrofolate metabolism > dihydrofolate synthetase
Identifier: 7.5.4
Parent bin: Coenzyme metabolism > tetrahydrofolate metabolism
